Organism: Marinifilum flexuosum. Proteins placed by automatic annotation (unreviewed entries).

Sub-pathway: isopentenyl diphosphate from 1-deoxy-D-xylulose 5-phosphate
Step 1 of 6: 1-deoxy-D-xylulose-5-phosphate reductoisomerase (EC 1.1.1.267). Genes: dxr (BXY64_3152, A0A419WXG3)
  2-C-methyl-D-erythritol 4-phosphate + NADP(+) = 1-deoxy-D-xylulose 5-phosphate + NADPH + H(+) [RHEA:13717]
Step 2 of 6: 2-C-methyl-D-erythritol 4-phosphate cytidylyltransferase (EC 2.7.7.60). Genes: ispD (BXY64_0228, A0A419X677), ispD (BXY64_1680, A0A419XA74)
  2-C-methyl-D-erythritol 4-phosphate + CTP + H(+) = 4-CDP-2-C-methyl-D-erythritol + diphosphate [RHEA:13429]
Step 3 of 6: 4-(cytidine 5'-diphospho)-2-C-methyl-D-erythritol kinase (EC 2.7.1.148). Genes: ispE (BXY64_2959, A0A419WWW2)
  4-CDP-2-C-methyl-D-erythritol + ATP = 4-CDP-2-C-methyl-D-erythritol 2-phosphate + ADP + H(+) [RHEA:18437]
Step 4 of 6: 2-C-methyl-D-erythritol 2,4-cyclodiphosphate synthase (EC 4.6.1.12). Genes: ispF (BXY64_0881, A0A419X812)
  4-CDP-2-C-methyl-D-erythritol 2-phosphate = 2-C-methyl-D-erythritol 2,4-cyclic diphosphate + CMP [RHEA:23864]
Step 5 of 6: (E)-4-hydroxy-3-methylbut-2-enyl-diphosphate synthase (flavodoxin) (EC 1.17.7.3). Genes: ispG (BXY64_3296, A0A419WXW6)
  (2E)-4-hydroxy-3-methylbut-2-enyl diphosphate + oxidized [flavodoxin] + H2O + 2 H(+) = 2-C-methyl-D-erythritol 2,4-cyclic diphosphate + reduced [flavodoxin] [RHEA:43604]
Step 6 of 6: 4-hydroxy-3-methylbut-2-enyl diphosphate reductase (EC 1.17.7.4). Genes: ispH (BXY64_0600, A0A419X748)
  isopentenyl diphosphate + 2 oxidized [2Fe-2S]-[ferredoxin] + H2O = (2E)-4-hydroxy-3-methylbut-2-enyl diphosphate + 2 reduced [2Fe-2S]-[ferredoxin] + 2 H(+) [RHEA:24488]
  dimethylallyl diphosphate + 2 oxidized [2Fe-2S]-[ferredoxin] + H2O = (2E)-4-hydroxy-3-methylbut-2-enyl diphosphate + 2 reduced [2Fe-2S]-[ferredoxin] + 2 H(+) [RHEA:24825]

Pathway: isopentenyl diphosphate biosynthesis via DXP pathway (isoprenoid biosynthesis) in Marinifilum flexuosum.
